Tryptophan metabolism - Mesoflavibacter sp. HG96
KEGG pathway mesq00380
Organism: Mesoflavibacter sp. HG96 (Prokaryotes > Bacteria > Bacteroidota > Mesoflavibacter)
Genes are placed on KEGG's reference pathway by orthology. The organism may not use every step.
Only part of this genome's gene assignments is listed here.
Class: Metabolism > Amino acid metabolism

Tryptophan metabolism, tryptophan => kynurenine => 2-aminomuconate (module M00038, complete in this genome)
1) L-Tryptophan => L-Formylkynurenine. L-Tryptophan + Oxygen <=> L-Formylkynurenine (R00678, EC 1.13.11.11). Catalysed by tryptophan 2,3-dioxygenase: C7H62_1299.
2) L-Formylkynurenine => L-Kynurenine. L-Formylkynurenine + H2O <=> Formate + L-Kynurenine (R01959, EC 3.5.1.9). Catalysed by arylformamidase: C7H62_0761.
3) L-Kynurenine => 3-Hydroxy-L-kynurenine. L-Kynurenine + Oxygen + NADPH + H+ <=> 3-Hydroxy-L-kynurenine + NADP+ + H2O (R01960, EC 1.14.13.9). Catalysed by kynurenine 3-monooxygenase: C7H62_1606.
4) 3-Hydroxy-L-kynurenine => 3-Hydroxyanthranilate. 3-Hydroxy-L-kynurenine + H2O <=> 3-Hydroxyanthranilate + L-Alanine (R02668, EC 3.7.1.3). Catalysed by kynureninase: C7H62_1608.
5) 3-Hydroxyanthranilate => 2-Amino-3-carboxymuconate semialdehyde. 3-Hydroxyanthranilate + Oxygen <=> 2-Amino-3-carboxymuconate semialdehyde (R02665, EC 1.13.11.6). Catalysed by 3-hydroxyanthranilate 3,4-dioxygenase: C7H62_1601.
6) 2-Amino-3-carboxymuconate semialdehyde => 2-Aminomuconate semialdehyde. 2-Amino-3-carboxymuconate semialdehyde <=> 2-Aminomuconate semialdehyde + CO2 (R04323, EC 4.1.1.45). Catalysed by aminocarboxymuconate-semialdehyde decarboxylase: C7H62_1600.
7) 2-Aminomuconate semialdehyde => 2-Aminomuconate. 2-Aminomuconate semialdehyde + NAD+ + H2O <=> 2-Aminomuconate + H+ + NADH (R03889, EC 1.2.1.32). Catalysed by aminomuconate-semialdehyde/2-hydroxymuconate-6-semialdehyde dehydrogenase: C7H62_1604.

Further reactions
* 3-Hydroxyanthranilate => Cinnavalininate. 2 3-Hydroxyanthranilate + 4 Oxygen <=> Cinnavalininate + 2 Superoxide + 2 Hydrogen peroxide + 2 H+ (R02670, EC 1.11.1.21). Catalysed by catalase-peroxidase: C7H62_2658.
* Indole-3-acetaldehyde => Indole-3-acetate. Indole-3-acetaldehyde + NAD+ + H2O <=> Indole-3-acetate + NADH + H+ (R02678, EC 1.2.1.3). Catalysed by aldehyde dehydrogenase (NAD+): C7H62_2624.
* (Indol-3-yl)acetamide => Indole-3-acetate. (Indol-3-yl)acetamide + H2O <=> Indole-3-acetate + Ammonia (R03096, EC 3.5.1.4). Catalysed by amidase: C7H62_1901.
* L-Formylkynurenine => Formylanthranilate. L-Formylkynurenine + H2O <=> Formylanthranilate + L-Alanine (R03936, EC 3.7.1.3). Catalysed by kynureninase: C7H62_1608.
* Formylanthranilate => Anthranilate. Formylanthranilate + H2O <=> Formate + Anthranilate (R00988, EC 3.5.1.9). Catalysed by arylformamidase: C7H62_0761.
* L-Kynurenine => Anthranilate. L-Kynurenine + H2O <=> Anthranilate + L-Alanine (R00987, EC 3.7.1.3). Catalysed by kynureninase: C7H62_1608.
* 2-Oxoadipate => Glutaryl-CoA. 2-Oxoadipate + CoA + NAD+ <=> Glutaryl-CoA + CO2 + NADH + H+ (R01933, EC 1.2.1.-). Catalysed by dihydrolipoyl dehydrogenase: C7H62_2287, C7H62_2647; 2-oxoglutarate dehydrogenase E2 component (dihydrolipoamide succinyltransferase): C7H62_1383, C7H62_1890.
* Glutaryl-CoA => Crotonoyl-CoA. Glutaryl-CoA + Electron-transferring flavoprotein <=> Crotonoyl-CoA + Reduced electron-transferring flavoprotein + CO2 (R02488, EC 1.3.8.6). Catalysed by glutaryl-CoA dehydrogenase: C7H62_0791.
* Acetoacetyl-CoA => Acetyl-CoA. 2 Acetyl-CoA <=> CoA + Acetoacetyl-CoA (R00238, EC 2.3.1.9). Catalysed by acetyl-CoA C-acetyltransferase: C7H62_2362.
* 2-Aminomuconate => gamma-Oxalocrotonate. 2-Aminomuconate + H2O <=> gamma-Oxalocrotonate + Ammonia (R03887, EC 3.5.99.5). Catalysed by 2-aminomuconate deaminase: C7H62_1605.
* 5-Hydroxy-N-formylkynurenine => 5-Hydroxykynurenine. 5-Hydroxy-N-formylkynurenine + H2O <=> 5-Hydroxykynurenine + Formate (R04911, EC 3.5.1.9). Catalysed by arylformamidase: C7H62_0761.
* 5-Hydroxyindoleacetaldehyde => 5-Hydroxyindoleacetate. 5-Hydroxyindoleacetaldehyde + NAD+ + H2O <=> 5-Hydroxyindoleacetate + H+ + NADH (R04903, EC 1.2.1.3). Catalysed by aldehyde dehydrogenase (NAD+): C7H62_2624.

Modules complete in this genome
* Tryptophan metabolism, tryptophan => kynurenine => 2-aminomuconate (M00038)
* NAD biosynthesis, tryptophan => quinolinate => NAD (M00912)
